Response to iron deficiency

Organism: Vigna radiata
Source: Plant Reactome R-VRA-9025714

Inferred computationally, by protein orthology, from the curated rice pathway; names of forms and residue numbers follow that pathway's proteins.

Parent pathway: Inorganic nutrients metabolism
Sub-pathways:
- Mugineic acid biosynthesis (followed by: Iron uptake and transport in root vascular system)
- Iron uptake and transport in root vascular system

Genes (sub-pathways included) (14): LOC106754071, LOC106755224, LOC106755379, LOC106756794, LOC106760855, LOC106761140, LOC106761843, LOC106764181, LOC106765927, LOC106770769, LOC106771058, LOC106771932, LOC106775696, LOC106776261